Peptidoglycan biosynthesis in Porphyromonas gingivalis ATCC 33277

Class: Cell wall biogenesis. Proteins placed by automatic annotation (unreviewed entries).

Member: glutamate racemase (EC 5.1.1.3). Genes: murI (PGN_0739, B2RIR3)
  L-glutamate = D-glutamate [RHEA:12813]
Member: UDP-N-acetylglucosamine 1-carboxyvinyltransferase (EC 2.5.1.7). Genes: murA (PGN_1153, B2RJX7)
  phosphoenolpyruvate + UDP-N-acetyl-alpha-D-glucosamine = UDP-N-acetyl-3-O-(1-carboxyvinyl)-alpha-D-glucosamine + phosphate [RHEA:18681]
Member: UDP-N-acetylmuramoyl-L-alanyl-D-glutamate--2,6-diaminopimelate ligase (EC 6.3.2.13). Genes: murE (PGN_0623, B2RIE7)
  UDP-N-acetyl-alpha-D-muramoyl-L-alanyl-D-glutamate + meso-2,6-diaminopimelate + ATP = UDP-N-acetyl-alpha-D-muramoyl-L-alanyl-gamma-D-glutamyl-meso-2,6-diaminopimelate + ADP + phosphate + H(+) [RHEA:23676]
Member: UDP-N-acetylmuramoyl-tripeptide--D-alanyl-D-alanine ligase (EC 6.3.2.10). Genes: murF (PGN_1203, B2RK27)
  D-alanyl-D-alanine + UDP-N-acetyl-alpha-D-muramoyl-L-alanyl-gamma-D-glutamyl-meso-2,6-diaminopimelate + ATP = UDP-N-acetyl-alpha-D-muramoyl-L-alanyl-gamma-D-glutamyl-meso-2,6-diaminopimeloyl-D-alanyl-D-alanine + ADP + phosphate + H(+) [RHEA:28374]
